Pathway: Pyruvate metabolism - Acinetobacter lanii
KEGG pathway alj00620
Organism: Acinetobacter lanii (Prokaryotes > Bacteria > other Gammaproteobacteria > Acinetobacter)
Derived from the reference map by orthology, which does not show that the pathway is active here.
Class: Metabolism > Carbohydrate metabolism

## Pyruvate oxidation, pyruvate => acetyl-CoA (module M00307, complete in this genome)
Step 1: Pyruvate + Thiamin diphosphate => 2-(alpha-Hydroxyethyl)thiamine diphosphate. Pyruvate + Thiamin diphosphate <=> 2-(alpha-Hydroxyethyl)thiamine diphosphate + CO2 (R00014, EC 1.2.4.1). Catalysed by pyruvate dehydrogenase E1 component: aceE (G8D99_00805).
Step 2: 2-(alpha-Hydroxyethyl)thiamine diphosphate + Enzyme N6-(lipoyl)lysine <=> [Dihydrolipoyllysine-residue acetyltransferase] S-acetyldihydrolipoyllysine + Thiamin diphosphate (R03270, EC 1.2.4.1). Catalysed by pyruvate dehydrogenase E1 component: aceE.
Step 3: [Dihydrolipoyllysine-residue acetyltransferase] S-acetyldihydrolipoyllysine <=> Acetyl-CoA + Enzyme N6-(dihydrolipoyl)lysine. Acetyl-CoA + Enzyme N6-(dihydrolipoyl)lysine <=> CoA + [Dihydrolipoyllysine-residue acetyltransferase] S-acetyldihydrolipoyllysine (R02569, EC 2.3.1.12). Catalysed by pyruvate dehydrogenase E2 component (dihydrolipoyllysine-residue acetyltransferase): G8D99_00810.
- Alternative to steps 1-3: Pyruvate => Acetyl-CoA. Pyruvate + CoA + NAD+ <=> Acetyl-CoA + CO2 + NADH + H+ (R00209, EC 1.2.1.104). Catalysed by pyruvate dehydrogenase E1 component: aceE; dihydrolipoyl dehydrogenase: G8D99_02230, lpdA (G8D99_11025); pyruvate dehydrogenase E2 component (dihydrolipoyllysine-residue acetyltransferase): G8D99_00810.
Step 4: Enzyme N6-(dihydrolipoyl)lysine <=> Enzyme N6-(lipoyl)lysine. Enzyme N6-(dihydrolipoyl)lysine + NAD+ <=> Enzyme N6-(lipoyl)lysine + NADH + H+ (R07618, EC 1.8.1.4). Catalysed by dihydrolipoyl dehydrogenase: G8D99_02230, lpdA.

## Phosphate acetyltransferase-acetate kinase pathway, acetyl-CoA => acetate (module M00579, complete in this genome)
Step 1: Acetyl-CoA <=> Acetyl phosphate. Acetyl-CoA + Orthophosphate <=> CoA + Acetyl phosphate (R00230, EC 2.3.1.8). Catalysed by phosphate acetyltransferase: pta (G8D99_12910).
Step 2: Acetyl phosphate <=> Acetate. ATP + Acetate <=> ADP + Acetyl phosphate (R00315, EC 2.7.2.1). Catalysed by acetate kinase: G8D99_12905.

## CAM (Crassulacean acid metabolism), dark (module M00168, complete in this genome)
Step 1: Phosphoenolpyruvate + CO2 => Oxaloacetate. Orthophosphate + Oxaloacetate <=> H2O + Phosphoenolpyruvate + CO2 (R00345, EC 4.1.1.31). Catalysed by phosphoenolpyruvate carboxylase: ppc (G8D99_15245).
Step 2: Oxaloacetate <=> (S)-Malate. (S)-Malate + NAD+ <=> Oxaloacetate + NADH + H+ (R00342, EC 1.1.1.37). Catalysed by malate dehydrogenase: G8D99_02165.

## Further reactions
- (S)-Malate <=> Pyruvate + CO2. (S)-Malate + NADP+ <=> Pyruvate + CO2 + NADPH + H+ (R00216, EC 1.1.1.40). Catalysed by malate dehydrogenase (oxaloacetate-decarboxylating)(NADP+): G8D99_04695.
- Pyruvate <=> Phosphoenolpyruvate. ATP + Pyruvate + H2O <=> AMP + Phosphoenolpyruvate + Orthophosphate (R00199, EC 2.7.9.2). Catalysed by pyruvate, water dikinase: ppsA (G8D99_05720).
- Acetyl phosphate => Acetate. Acetyl phosphate + H2O <=> Acetate + Orthophosphate (R00317, EC 3.6.1.7). Catalysed by acylphosphatase: G8D99_06600.
- Acetate <=> Acetyl adenylate. ATP + Acetate <=> Diphosphate + Acetyl adenylate (R00316, EC 6.2.1.1). Catalysed by acetyl-CoA synthetase: acs (G8D99_00890), G8D99_06555.
- Acetyl adenylate <=> Acetyl-CoA. Acetyl adenylate + CoA <=> AMP + Acetyl-CoA (R00236, EC 6.2.1.1). Catalysed by acetyl-CoA synthetase: acs, G8D99_06555.
- Acetyl-CoA => Acetoacetyl-CoA. 2 Acetyl-CoA <=> CoA + Acetoacetyl-CoA (R00238, EC 2.3.1.9). Catalysed by acetyl-CoA C-acetyltransferase: G8D99_02790, G8D99_08660, G8D99_09295, G8D99_12330.
- Acetyl-CoA => (S)-Malate. (S)-Malate + CoA <=> Acetyl-CoA + H2O + Glyoxylate (R00472, EC 2.3.3.9). Catalysed by malate synthase: G8D99_09380.
- (S)-Malate <=> Pyruvate. (S)-Malate + NAD+ <=> Pyruvate + CO2 + NADH + H+ (R00214, EC 1.1.1.38). Catalysed by malate dehydrogenase (oxaloacetate-decarboxylating): G8D99_14825.
- Acetate <=> Acetyl-CoA. Succinyl-CoA + Acetate <=> Acetyl-CoA + Succinate (R10343, EC 2.8.3.18). Catalysed by succinyl-CoA:acetate CoA-transferase: G8D99_01185, G8D99_08655.
- Acetyl-CoA => Malonyl-CoA. ATP + Acetyl-CoA + HCO3- <=> ADP + Orthophosphate + Malonyl-CoA (R00742, EC 6.4.1.2). Catalysed by acetyl-CoA carboxylase, biotin carboxylase subunit: accC (G8D99_07365); acetyl-CoA carboxylase carboxyl transferase subunit alpha: G8D99_12595; acetyl-CoA carboxylase carboxyl transferase subunit beta: G8D99_12275; acetyl-CoA carboxylase biotin carboxyl carrier protein: G8D99_07370.
- Acetyl-CoA => alpha-Isopropylmalate. alpha-Isopropylmalate + CoA <=> Acetyl-CoA + 3-Methyl-2-oxobutanoic acid + H2O (R01213, EC 2.3.3.13). Catalysed by 2-isopropylmalate synthase: leuA (G8D99_12960).
- Pyruvate <=> (R)-Lactate. (R)-Lactate + Quinone <=> Pyruvate + Hydroquinone (R11591, EC 1.1.5.12). Catalysed by D-lactate dehydrogenase (quinone): dld (G8D99_04640).
- (R)-Lactate <=> Pyruvate. (R)-Lactate + NAD+ <=> Pyruvate + NADH + H+ (R00704, EC 1.1.1.28). Catalysed by D-lactate dehydrogenase (quinone): dld.
- Oxaloacetate <=> Phosphoenolpyruvate. GTP + Oxaloacetate <=> GDP + Phosphoenolpyruvate + CO2 (R00431, EC 4.1.1.32). Catalysed by phosphoenolpyruvate carboxykinase (GTP): G8D99_04210.
- Oxaloacetate <=> Phosphoenolpyruvate. ITP + Oxaloacetate <=> IDP + Phosphoenolpyruvate + CO2 (R00726, EC 4.1.1.32). Catalysed by phosphoenolpyruvate carboxykinase (GTP): G8D99_04210.
- (S)-Malate <=> Fumarate. (S)-Malate <=> Fumarate + H2O (R01082, EC 4.2.1.2). Catalysed by fumarate hydratase, class I: G8D99_12915; fumarate hydratase, class II: fumC (G8D99_07595).
- (S)-Lactate => Pyruvate. (S)-Lactate + 2 Ferricytochrome c <=> Pyruvate + 2 Ferrocytochrome c + 2 H+ (R00196, EC 1.1.2.3). Catalysed by L-lactate dehydrogenase (cytochrome): lldD (G8D99_04635).
- Ethanol <=> Acetaldehyde. Ethanol + NADP+ <=> Acetaldehyde + NADPH + H+ (R00746, EC 1.1.1.2). Catalysed by alcohol dehydrogenase (NADP+): G8D99_06680.
- Acetaldehyde <=> Acetyl-CoA. Acetaldehyde + CoA + NAD+ <=> Acetyl-CoA + NADH + H+ (R00228, EC 1.2.1.10). Catalysed by acetaldehyde/propanal dehydrogenase: G8D99_13405.
- Acetaldehyde <=> Acetate. Acetaldehyde + NAD+ + H2O <=> Acetate + NADH + H+ (R00710, EC 1.2.1.3). Catalysed by aldehyde dehydrogenase (NAD+): G8D99_09370.
- Acetaldehyde <=> Acetate. Acetaldehyde + NADP+ + H2O <=> Acetate + NADPH + H+ (R00711, EC 1.2.1.-). Catalysed by aldehyde dehydrogenase: G8D99_06700.
- Ethanol <=> Acetaldehyde. Ethanol + NAD+ <=> Acetaldehyde + NADH + H+ (R00754, EC 1.1.1.1). Catalysed by S-(hydroxymethyl)glutathione dehydrogenase / alcohol dehydrogenase: G8D99_07685.
- (R)-S-Lactoylglutathione => (R)-Lactate. (R)-S-Lactoylglutathione + H2O <=> Glutathione + (R)-Lactate (R01736, EC 3.1.2.6). Catalysed by hydroxyacylglutathione hydrolase: G8D99_01645, gloB (G8D99_05540).
- (R)-S-Lactoylglutathione <=> Methylglyoxal. (R)-S-Lactoylglutathione <=> Glutathione + Methylglyoxal (R02530, EC 4.4.1.5). Catalysed by lactoylglutathione lyase: gloA (G8D99_05070).

## Other genes on the map
- G8D99_05440: D-glycerate dehydrogenase [K00090; EC 1.1.1.79, 1.1.1.81, 1.1.1.215]
- G8D99_02085: fumarylacetoacetate hydrolase family protein [K29029; EC 5.3.2.2]

## Modules complete in this genome
- Phosphate acetyltransferase-acetate kinase pathway, acetyl-CoA => acetate (M00579)
- CAM (Crassulacean acid metabolism), dark (M00168)
- Pyruvate oxidation, pyruvate => acetyl-CoA (M00307)
